One subsystem of iWV1314 (panAsp-GEM), a genome-scale metabolic model of Aspergillus oryzae: 67 reactions and 17 genes.

1. Phospholipase C, EC 3.1.4.3
   phosphatidylcholines => diglycerides + choline phosphate  (cytosol)
   Genes: AO090005001097

2. Diacylglycerol O-acyltransferase, EC 2.3.1.20
   0.471 palmitoyl-[acp] + 0.0242 hexadecenoyl-[acp] + 0.1535 stearoyl-[acp] + 0.5328 oleoyl-[acp] + 2.3362 linolenoyl-[acp] + 0.1499 octadecatrienoyl-[acp] + diglycerides => triglycerides + acyl-carrier protein  (cytosol)
   Genes: AO090011000863

3. Triacylglycerol lipase, EC 3.1.1.3
   H2O + triglycerides + acyl-carrier protein => diglycerides + acyl-[acp]  (cytosol)
   Genes: AO090011000353

4. Triacylglycerol lipase, EC 3.1.1.3
   diglycerides + H2O => 0.471 palmitoyl-[acp] + 0.0242 hexadecenoyl-[acp] + 0.1535 stearoyl-[acp] + 0.5328 oleoyl-[acp] + 2.3362 linolenoyl-[acp] + 0.1499 octadecatrienoyl-[acp] + 1-monoglycerides  (cytosol)
   Genes: AO090011000353

5. Triacylglycerol lipase, EC 3.1.1.3
   diglycerides + H2O => 0.471 palmitoyl-[acp] + 0.0242 hexadecenoyl-[acp] + 0.1535 stearoyl-[acp] + 0.5328 oleoyl-[acp] + 2.3362 linolenoyl-[acp] + 0.1499 octadecatrienoyl-[acp] + 1-monoglycerides  (cytosol)
   Genes: AO090701000542

6. Triacylglycerol lipase, EC 3.1.1.3
   diglycerides + H2O => 0.471 palmitoyl-[acp] + 0.0242 hexadecenoyl-[acp] + 0.1535 stearoyl-[acp] + 0.5328 oleoyl-[acp] + 2.3362 linolenoyl-[acp] + 0.1499 octadecatrienoyl-[acp] + 1-monoglycerides  (cytosol)
   Genes: AO090012000766

7. Triacylglycerol lipase, EC 3.1.1.3
   diglycerides + H2O => 0.471 palmitoyl-[acp] + 0.0242 hexadecenoyl-[acp] + 0.1535 stearoyl-[acp] + 0.5328 oleoyl-[acp] + 2.3362 linolenoyl-[acp] + 0.1499 octadecatrienoyl-[acp] + 1-monoglycerides  (cytosol)
   Genes: AO090102000588

8. Triacylglycerol lipase, EC 3.1.1.3
   diglycerides + H2O => 0.471 palmitoyl-[acp] + 0.0242 hexadecenoyl-[acp] + 0.1535 stearoyl-[acp] + 0.5328 oleoyl-[acp] + 2.3362 linolenoyl-[acp] + 0.1499 octadecatrienoyl-[acp] + 1-monoglycerides  (cytosol)
   Genes: AO090005000837

9. Triacylglycerol lipase, EC 3.1.1.3
   diglycerides + H2O => 0.471 palmitoyl-[acp] + 0.0242 hexadecenoyl-[acp] + 0.1535 stearoyl-[acp] + 0.5328 oleoyl-[acp] + 2.3362 linolenoyl-[acp] + 0.1499 octadecatrienoyl-[acp] + 1-monoglycerides  (cytosol)
   Genes: AO090026000395

10. Triacylglycerol lipase, EC 3.1.1.3
   diglycerides + H2O => 0.471 palmitoyl-[acp] + 0.0242 hexadecenoyl-[acp] + 0.1535 stearoyl-[acp] + 0.5328 oleoyl-[acp] + 2.3362 linolenoyl-[acp] + 0.1499 octadecatrienoyl-[acp] + 1-monoglycerides  (cytosol)
   Genes: AO090120000164

11. Triacylglycerol lipase, EC 3.1.1.3
   diglycerides + H2O => 0.471 palmitoyl-[acp] + 0.0242 hexadecenoyl-[acp] + 0.1535 stearoyl-[acp] + 0.5328 oleoyl-[acp] + 2.3362 linolenoyl-[acp] + 0.1499 octadecatrienoyl-[acp] + 1-monoglycerides  (cytosol)
   Genes: AO090003001432

12. Triacylglycerol lipase, EC 3.1.1.3
   diglycerides + H2O => 0.471 palmitoyl-[acp] + 0.0242 hexadecenoyl-[acp] + 0.1535 stearoyl-[acp] + 0.5328 oleoyl-[acp] + 2.3362 linolenoyl-[acp] + 0.1499 octadecatrienoyl-[acp] + 1-monoglycerides  (cytosol)
   Genes: AO090103000036

13. Triacylglycerol lipase, EC 3.1.1.3
   diglycerides + H2O => 0.471 palmitoyl-[acp] + 0.0242 hexadecenoyl-[acp] + 0.1535 stearoyl-[acp] + 0.5328 oleoyl-[acp] + 2.3362 linolenoyl-[acp] + 0.1499 octadecatrienoyl-[acp] + 1-monoglycerides  (cytosol)
   Genes: AO090001000143

14. Triacylglycerol lipase, EC 3.1.1.3
   diglycerides + H2O => 0.471 palmitoyl-[acp] + 0.0242 hexadecenoyl-[acp] + 0.1535 stearoyl-[acp] + 0.5328 oleoyl-[acp] + 2.3362 linolenoyl-[acp] + 0.1499 octadecatrienoyl-[acp] + 1-monoglycerides  (cytosol)
   Genes: AO090701000644

15. Triacylglycerol lipase, EC 3.1.1.3
   diglycerides + H2O => 0.471 palmitoyl-[acp] + 0.0242 hexadecenoyl-[acp] + 0.1535 stearoyl-[acp] + 0.5328 oleoyl-[acp] + 2.3362 linolenoyl-[acp] + 0.1499 octadecatrienoyl-[acp] + 1-monoglycerides  (cytosol)
   Genes: ZY080376

16. Triacylglycerol lipase, EC 3.1.1.3
   diglycerides + H2O => 0.471 palmitoyl-[acp] + 0.0242 hexadecenoyl-[acp] + 0.1535 stearoyl-[acp] + 0.5328 oleoyl-[acp] + 2.3362 linolenoyl-[acp] + 0.1499 octadecatrienoyl-[acp] + 1-monoglycerides  (cytosol)
   Genes: ZY111292

17. Diacylglycerol O-acyltransferase, EC 2.3.1.20
   diglycerides + long-chain acyl-CoAs => CoA + triglycerides  (cytosol)
   Genes: AO090011000863

18. Triacylglycerol lipase, EC 3.1.1.3
   H2O + triglycerides => 0.471 palmitoyl-[acp] + 0.0242 hexadecenoyl-[acp] + 0.1535 stearoyl-[acp] + 0.5328 oleoyl-[acp] + 2.3362 linolenoyl-[acp] + 0.1499 octadecatrienoyl-[acp] + diglycerides  (cytosol)
   Genes: AO090011000353

19. Triacylglycerol lipase, EC 3.1.1.3
   diglycerides + H2O + acyl-carrier protein => 1-monoglycerides + acyl-[acp]  (cytosol)
   Genes: AO090011000353

20. Triacylglycerol lipase, EC 3.1.1.3
   diglycerides + H2O + acyl-carrier protein => 1-monoglycerides + acyl-[acp]  (cytosol)
   Genes: AO090701000542

21. Triacylglycerol lipase, EC 3.1.1.3
   diglycerides + H2O + acyl-carrier protein => 1-monoglycerides + acyl-[acp]  (cytosol)
   Genes: AO090012000766

22. Triacylglycerol lipase, EC 3.1.1.3
   diglycerides + H2O + acyl-carrier protein => 1-monoglycerides + acyl-[acp]  (cytosol)
   Genes: AO090102000588

23. Triacylglycerol lipase, EC 3.1.1.3
   diglycerides + H2O + acyl-carrier protein => 1-monoglycerides + acyl-[acp]  (cytosol)
   Genes: AO090005000837

24. Triacylglycerol lipase, EC 3.1.1.3
   diglycerides + H2O + acyl-carrier protein => 1-monoglycerides + acyl-[acp]  (cytosol)
   Genes: AO090026000395

25. Triacylglycerol lipase, EC 3.1.1.3
   diglycerides + H2O + acyl-carrier protein => 1-monoglycerides + acyl-[acp]  (cytosol)
   Genes: AO090120000164

26. Triacylglycerol lipase, EC 3.1.1.3
   diglycerides + H2O + acyl-carrier protein => 1-monoglycerides + acyl-[acp]  (cytosol)
   Genes: AO090003001432

27. Triacylglycerol lipase, EC 3.1.1.3
   diglycerides + H2O + acyl-carrier protein => 1-monoglycerides + acyl-[acp]  (cytosol)
   Genes: AO090103000036

28. Triacylglycerol lipase, EC 3.1.1.3
   diglycerides + H2O + acyl-carrier protein => 1-monoglycerides + acyl-[acp]  (cytosol)
   Genes: AO090001000143

29. Triacylglycerol lipase, EC 3.1.1.3
   diglycerides + H2O + acyl-carrier protein => 1-monoglycerides + acyl-[acp]  (cytosol)
   Genes: AO090701000644

30. Triacylglycerol lipase, EC 3.1.1.3
   diglycerides + H2O + acyl-carrier protein => 1-monoglycerides + acyl-[acp]  (cytosol)
   Genes: ZY080376

31. Triacylglycerol lipase, EC 3.1.1.3
   diglycerides + H2O + acyl-carrier protein => 1-monoglycerides + acyl-[acp]  (cytosol)
   Genes: ZY111292

32. UDPgalactose 1,2-diacylglycerol 3-beta-D-galactosyltransferase, EC 2.4.1.46
   diglycerides + UDP-D-galactose <=> 1,2-diacyl-3-beta-D-galactosyl-sn-glycerol + UDP  (cytosol)

33. Galactolipid galactosyltransferase, EC 2.4.1.184
   1,2-diacyl-3-beta-D-galactosyl-sn-glycerol + UDP-D-galactose <=> digalactosyl diglyceride + UDP  (cytosol)

34. Phospholipid diacylglycerol acyltransferase, EC 2.3.1.158
   diglycerides + phosphatidylcholines => lysophosphatidylcholine + triglycerides  (cytosol)
   Genes: AO090003000514

35. Triacylglycerol lipase, EC 3.1.1.3
   H2O + triglycerides => 0.471 palmitoyl-[acp] + 0.0242 hexadecenoyl-[acp] + 0.1535 stearoyl-[acp] + 0.5328 oleoyl-[acp] + 2.3362 linolenoyl-[acp] + 0.1499 octadecatrienoyl-[acp] + diglycerides  (cytosol)
   Genes: AO090701000542

36. Phospholipid diacylglycerol acyltransferase, EC 2.3.1.158
   diglycerides + phosphatidylethanolamines => L-lysophosphatidylethanolamine + triglycerides  (cytosol)
   Genes: AO090003000514

37. Triacylglycerol lipase, EC 3.1.1.3
   H2O + triglycerides => 0.471 palmitoyl-[acp] + 0.0242 hexadecenoyl-[acp] + 0.1535 stearoyl-[acp] + 0.5328 oleoyl-[acp] + 2.3362 linolenoyl-[acp] + 0.1499 octadecatrienoyl-[acp] + diglycerides  (cytosol)
   Genes: AO090012000766

38. Phospholipid diacylglycerol acyltransferase, EC 2.3.1.158
   diglycerides + phosphatidylamine => lysophosphatidylamine + triglycerides  (cytosol)
   Genes: AO090003000514

39. Triacylglycerol lipase, EC 3.1.1.3
   H2O + triglycerides => 0.471 palmitoyl-[acp] + 0.0242 hexadecenoyl-[acp] + 0.1535 stearoyl-[acp] + 0.5328 oleoyl-[acp] + 2.3362 linolenoyl-[acp] + 0.1499 octadecatrienoyl-[acp] + diglycerides  (cytosol)
   Genes: AO090102000588

40. Phospholipid diacylglycerol acyltransferase, EC 2.3.1.158
   diglycerides + phosphatidylserine => lysophosphatidylserine + triglycerides  (cytosol)
   Genes: AO090003000514

41. Triacylglycerol lipase, EC 3.1.1.3
   H2O + triglycerides => 0.471 palmitoyl-[acp] + 0.0242 hexadecenoyl-[acp] + 0.1535 stearoyl-[acp] + 0.5328 oleoyl-[acp] + 2.3362 linolenoyl-[acp] + 0.1499 octadecatrienoyl-[acp] + diglycerides  (cytosol)
   Genes: AO090005000837

42. Phospholipid diacylglycerol acyltransferase, EC 2.3.1.158
   diglycerides + phosphatidyl-N-dimethylethanolamine => lysophosphatidyl-N-dimethylethanolamine + triglycerides  (cytosol)
   Genes: AO090003000514

43. Triacylglycerol lipase, EC 3.1.1.3
   H2O + triglycerides => 0.471 palmitoyl-[acp] + 0.0242 hexadecenoyl-[acp] + 0.1535 stearoyl-[acp] + 0.5328 oleoyl-[acp] + 2.3362 linolenoyl-[acp] + 0.1499 octadecatrienoyl-[acp] + diglycerides  (cytosol)
   Genes: AO090026000395

44. Phospholipid diacylglycerol acyltransferase, EC 2.3.1.158
   diglycerides + phosphatidyl-N-methylethanolamines => lysophosphatidyl-N-methylethanolamine + triglycerides  (cytosol)
   Genes: AO090003000514

45. Triacylglycerol lipase, EC 3.1.1.3
   H2O + triglycerides => 0.471 palmitoyl-[acp] + 0.0242 hexadecenoyl-[acp] + 0.1535 stearoyl-[acp] + 0.5328 oleoyl-[acp] + 2.3362 linolenoyl-[acp] + 0.1499 octadecatrienoyl-[acp] + diglycerides  (cytosol)
   Genes: AO090120000164

46. Phospholipid diacylglycerol acyltransferase, EC 2.3.1.158
   diglycerides + phosphatidylglycerol => lysophosphatidylglycerol + triglycerides  (cytosol)
   Genes: AO090003000514

47. Triacylglycerol lipase, EC 3.1.1.3
   H2O + triglycerides => 0.471 palmitoyl-[acp] + 0.0242 hexadecenoyl-[acp] + 0.1535 stearoyl-[acp] + 0.5328 oleoyl-[acp] + 2.3362 linolenoyl-[acp] + 0.1499 octadecatrienoyl-[acp] + diglycerides  (cytosol)
   Genes: AO090003001432

48. Triacylglycerol lipase, EC 3.1.1.3
   H2O + triglycerides => 0.471 palmitoyl-[acp] + 0.0242 hexadecenoyl-[acp] + 0.1535 stearoyl-[acp] + 0.5328 oleoyl-[acp] + 2.3362 linolenoyl-[acp] + 0.1499 octadecatrienoyl-[acp] + diglycerides  (cytosol)
   Genes: AO090103000036

49. Triacylglycerol lipase, EC 3.1.1.3
   H2O + triglycerides => 0.471 palmitoyl-[acp] + 0.0242 hexadecenoyl-[acp] + 0.1535 stearoyl-[acp] + 0.5328 oleoyl-[acp] + 2.3362 linolenoyl-[acp] + 0.1499 octadecatrienoyl-[acp] + diglycerides  (cytosol)
   Genes: AO090001000143

50. Triacylglycerol lipase, EC 3.1.1.3
   H2O + triglycerides => 0.471 palmitoyl-[acp] + 0.0242 hexadecenoyl-[acp] + 0.1535 stearoyl-[acp] + 0.5328 oleoyl-[acp] + 2.3362 linolenoyl-[acp] + 0.1499 octadecatrienoyl-[acp] + diglycerides  (cytosol)
   Genes: AO090701000644

51. Triacylglycerol lipase, EC 3.1.1.3
   H2O + triglycerides => 0.471 palmitoyl-[acp] + 0.0242 hexadecenoyl-[acp] + 0.1535 stearoyl-[acp] + 0.5328 oleoyl-[acp] + 2.3362 linolenoyl-[acp] + 0.1499 octadecatrienoyl-[acp] + diglycerides  (cytosol)
   Genes: ZY080376

52. Triacylglycerol lipase, EC 3.1.1.3
   H2O + triglycerides => 0.471 palmitoyl-[acp] + 0.0242 hexadecenoyl-[acp] + 0.1535 stearoyl-[acp] + 0.5328 oleoyl-[acp] + 2.3362 linolenoyl-[acp] + 0.1499 octadecatrienoyl-[acp] + diglycerides  (cytosol)
   Genes: ZY111292

53. Triacylglycerol lipase, EC 3.1.1.3
   H2O + triglycerides + acyl-carrier protein => diglycerides + acyl-[acp]  (cytosol)
   Genes: AO090701000542

54. Triacylglycerol lipase, EC 3.1.1.3
   H2O + triglycerides + acyl-carrier protein => diglycerides + acyl-[acp]  (cytosol)
   Genes: AO090012000766

55. Triacylglycerol lipase, EC 3.1.1.3
   H2O + triglycerides + acyl-carrier protein => diglycerides + acyl-[acp]  (cytosol)
   Genes: AO090102000588

56. Triacylglycerol lipase, EC 3.1.1.3
   H2O + triglycerides + acyl-carrier protein => diglycerides + acyl-[acp]  (cytosol)
   Genes: AO090005000837

57. Triacylglycerol lipase, EC 3.1.1.3
   H2O + triglycerides + acyl-carrier protein => diglycerides + acyl-[acp]  (cytosol)
   Genes: AO090026000395

58. Triacylglycerol lipase, EC 3.1.1.3
   H2O + triglycerides + acyl-carrier protein => diglycerides + acyl-[acp]  (cytosol)
   Genes: AO090120000164

59. Triacylglycerol lipase, EC 3.1.1.3
   H2O + triglycerides + acyl-carrier protein => diglycerides + acyl-[acp]  (cytosol)
   Genes: AO090003001432

60. Triacylglycerol lipase, EC 3.1.1.3
   H2O + triglycerides + acyl-carrier protein => diglycerides + acyl-[acp]  (cytosol)
   Genes: AO090103000036

61. Triacylglycerol lipase, EC 3.1.1.3
   H2O + triglycerides + acyl-carrier protein => diglycerides + acyl-[acp]  (cytosol)
   Genes: AO090001000143

62. Triacylglycerol lipase, EC 3.1.1.3
   H2O + triglycerides + acyl-carrier protein => diglycerides + acyl-[acp]  (cytosol)
   Genes: AO090701000644

63. Triacylglycerol lipase, EC 3.1.1.3
   H2O + triglycerides + acyl-carrier protein => diglycerides + acyl-[acp]  (cytosol)
   Genes: ZY080376

64. Triacylglycerol lipase, EC 3.1.1.3
   H2O + triglycerides + acyl-carrier protein => diglycerides + acyl-[acp]  (cytosol)
   Genes: ZY111292

65. Phospholipase C, EC 3.1.4.3
   phosphatidylcholines => diglycerides + choline phosphate  (cytosol)
   Genes: AO090103000073

66. Phospholipase C, EC 3.1.4.3
   phosphatidylethanolamines => diglycerides + ethanolamine phosphate  (cytosol)
   Genes: AO090005001097

67. Phospholipase C, EC 3.1.4.3
   phosphatidylethanolamines => diglycerides + ethanolamine phosphate  (cytosol)
   Genes: AO090103000073

Subsystem: Glycerolipid Metabolism